A KEGG organism pathway
Organism: Candidatus Blochmannia vicinus (nom. nud.) (Prokaryotes > Bacteria > Enterobacteria > Blochmanniella)
The steps and any description are KEGG's general ones. This genome's genes are matched to them by orthology.

Reactions:
di-trans,poly-cis-Undecaprenyl diphosphate => di-trans,poly-cis-Undecaprenyl phosphate. di-trans,poly-cis-Undecaprenyl diphosphate + H2O <=> di-trans,poly-cis-Undecaprenyl phosphate + Orthophosphate (R05627, EC 3.6.1.27). Catalysed by undecaprenyl-diphosphatase: M9408_01875.

The pathway described above: Teichoic acid biosynthesis - Candidatus Blochmannia vicinus (nom. nud.)
KEGG pathway bvx00552
Class: Metabolism > Glycan biosynthesis and metabolism
